EMBL GEMs Micromonospora inositola DSM 43819: Transport, Inner Membrane
Organism: Micromonospora inositola DSM 43819
114 reactions and 69 genes.
The model file names no subsystems; reactions are grouped by the subsystem or pathway that their identifiers have in BiGG, VMH, KEGG or MetaCyc, so a group may be only a fragment of its pathway.

reaction | equation | compartment | EC | gene rule | PMID
12DGR120tipp: 1,2 diacylglycerol transport via flipping (periplasm to cytoplasm, n-C12:0) | 1,2-Diacyl-sn-glycerol (didodecanoyl, n-C12:0) [periplasm] => 1,2-Diacyl-sn-glycerol (didodecanoyl, n-C12:0) [cytosol] | several | - | - | -
12DGR140tipp: 1,2 diacylglycerol transport via flipping (periplasm to cytoplasm, n-C14:0) | 1,2-Diacyl-sn-glycerol (ditetradecanoyl, n-C14:0) [periplasm] => 1,2-Diacyl-sn-glycerol (ditetradecanoyl, n-C14:0) [cytosol] | several | - | - | -
12DGR141tipp: 1,2 diacylglycerol transport via flipping (periplasm to cytoplasm, n-C14:1) | 1,2-Diacyl-sn-glycerol (ditetradec-7-enoyl, n-C14:1) [periplasm] => 1,2-Diacyl-sn-glycerol (ditetradec-7-enoyl, n-C14:1) [cytosol] | several | - | - | -
12DGR160tipp: 1,2 diacylglycerol transport via flipping (periplasm to cytoplasm, n-C16:0) | 1,2-Diacyl-sn-glycerol (dihexadecanoyl, n-C16:0) [periplasm] => 1,2-Diacyl-sn-glycerol (dihexadecanoyl, n-C16:0) [cytosol] | several | - | - | -
12DGR161tipp: 1,2 diacylglycerol transport via flipping (periplasm to cytoplasm, n-C16:1) | 1,2-Diacyl-sn-glycerol (dihexadec-9-enoyl, n-C16:1) [periplasm] => 1,2-Diacyl-sn-glycerol (dihexadec-9-enoyl, n-C16:1) [cytosol] | several | - | - | -
12DGR180tipp: 1,2 diacylglycerol transport via flipping (periplasm to cytoplasm, n-C18:0) | 1,2-Diacyl-sn-glycerol (dioctadecanoyl, n-C18:0) [periplasm] => 1,2-Diacyl-sn-glycerol (dioctadecanoyl, n-C18:0) [cytosol] | several | - | - | -
2AGPE120tipp: 2-Acyl-sn-glycero-3-phosphoethanolamine (n-C12:0) transporter via facilitated diffusion (periplasm) | 2-Acyl-sn-glycero-3-phosphoethanolamine (n-C12:0) [periplasm] => 2-Acyl-sn-glycero-3-phosphoethanolamine (n-C12:0) [cytosol] | several | - | - | -
2AGPE140tipp: 2-Acyl-sn-glycero-3-phosphoethanolamine (n-C14:0) transporter via facilitated diffusion (periplasm) | 2-Acyl-sn-glycero-3-phosphoethanolamine (n-C14:0) [periplasm] => 2-Acyl-sn-glycero-3-phosphoethanolamine (n-C14:0) [cytosol] | several | - | - | -
2AGPE141tipp: 2-Acyl-sn-glycero-3-phosphoethanolamine (n-C14:1) transporter via facilitated diffusion (periplasm) | 2-Acyl-sn-glycero-3-phosphoethanolamine (n-C14:1) [periplasm] => 2-Acyl-sn-glycero-3-phosphoethanolamine (n-C14:1) [cytosol] | several | - | - | -
2AGPE160tipp: 2-Acyl-sn-glycero-3-phosphoethanolamine (n-C16:0) transporter via facilitated diffusion (periplasm) | 2-Acyl-sn-glycero-3-phosphoethanolamine (n-C16:0) [periplasm] => 2-Acyl-sn-glycero-3-phosphoethanolamine (n-C16:0) [cytosol] | several | - | - | -
2AGPE161tipp: 2-Acyl-sn-glycero-3-phosphoethanolamine (n-C16:1) transporter via facilitated diffusion (periplasm) | 2-Acyl-sn-glycero-3-phosphoethanolamine (n-C16:1) [periplasm] => 2-Acyl-sn-glycero-3-phosphoethanolamine (n-C16:1) [cytosol] | several | - | - | -
2AGPE180tipp: 2-Acyl-sn-glycero-3-phosphoethanolamine (n-C18:0) transporter via facilitated diffusion (periplasm) | 2-Acyl-sn-glycero-3-phosphoethanolamine (n-C18:0) [periplasm] => 2-Acyl-sn-glycero-3-phosphoethanolamine (n-C18:0) [cytosol] | several | - | - | -
2AGPE181tipp: 2-Acyl-sn-glycero-3-phosphoethanolamine (n-C18:1) transporter via facilitated diffusion (periplasm) | 2-Acyl-sn-glycero-3-phosphoethanolamine (n-C18:1) [periplasm] => 2-Acyl-sn-glycero-3-phosphoethanolamine (n-C18:1) [cytosol] | several | - | - | -
2AGPG120tipp: 2-Acyl-sn-glycero-3-phosphoglycerol (n-C12:0) transporter via facilitated diffusion (periplasm) | 2-Acyl-sn-glycero-3-phosphoglycerol (n-C12:0) [periplasm] => 2-Acyl-sn-glycero-3-phosphoglycerol (n-C12:0) [cytosol] | several | - | - | -
2AGPG140tipp: 2-Acyl-sn-glycero-3-phosphoglycerol (n-C14:0) transporter via facilitated diffusion (periplasm) | 2-Acyl-sn-glycero-3-phosphoglycerol (n-C14:0) [periplasm] => 2-Acyl-sn-glycero-3-phosphoglycerol (n-C14:0) [cytosol] | several | - | - | -
2AGPG141tipp: 2-Acyl-sn-glycero-3-phosphoglycerol (n-C14:1) transporter via facilitated diffusion (periplasm) | 2-Acyl-sn-glycero-3-phosphoglycerol (n-C14:1) [periplasm] => 2-Acyl-sn-glycero-3-phosphoglycerol (n-C14:1) [cytosol] | several | - | - | -
2AGPG160tipp: 2-Acyl-sn-glycero-3-phosphoglycerol (n-C16:0) transporter via facilitated diffusion (periplasm) | 2-Acyl-sn-glycero-3-phosphoglycerol (n-C16:0) [periplasm] => 2-Acyl-sn-glycero-3-phosphoglycerol (n-C16:0) [cytosol] | several | - | - | -
2AGPG161tipp: 2-Acyl-sn-glycero-3-phosphoglycerol (n-C16:1) transporter via facilitated diffusion (periplasm) | 2-Acyl-sn-glycero-3-phosphoglycerol (n-C16:1) [periplasm] => 2-Acyl-sn-glycero-3-phosphoglycerol (n-C16:1) [cytosol] | several | - | - | -
2AGPG180tipp: 2-Acyl-sn-glycero-3-phosphoglycerol (n-C18:0) transporter via facilitated diffusion (periplasm) | 2-Acyl-sn-glycero-3-phosphoglycerol (n-C18:0) [periplasm] => 2-Acyl-sn-glycero-3-phosphoglycerol (n-C18:0) [cytosol] | several | - | - | -
2AGPG181tipp: 2-Acyl-sn-glycero-3-phosphoglycerol (n-C18:1) transporter via facilitated diffusion (periplasm) | 2-Acyl-sn-glycero-3-phosphoglycerol (n-C18:1) [periplasm] => 2-Acyl-sn-glycero-3-phosphoglycerol (n-C18:1) [cytosol] | several | - | - | -
4HBALDt2pp: 4-hydroxybenzoaldehyde transport in via proton symport  (periplasm) | H+ [periplasm] + 4-Hydroxybenzaldehyde [periplasm] => H+ [cytosol] + 4-Hydroxybenzaldehyde [cytosol] | several | - | - | -
4HOXPACt2pp: 4 hydroxyphenylacetate transport in via proton symport periplasm | H+ [periplasm] + 4-Hydroxyphenylacetate [periplasm] => H+ [cytosol] + 4-Hydroxyphenylacetate [cytosol] | several | - | WP_089014100.1 | -
ACt2rpp: Acetate reversible transport via proton symport (periplasm) | Acetate [periplasm] + H+ [periplasm] <=> Acetate [cytosol] + H+ [cytosol] | several | - | WP_089011985.1 | -
ACt4pp: Na+/Acetate symport (periplasm) | Acetate [periplasm] + Sodium [periplasm] <=> Acetate [cytosol] + Sodium [cytosol] | several | - | WP_089011985.1 | -
ADEt2rpp: Adenine transport via proton symport (reversible) (periplasm) | Adenine [periplasm] + H+ [periplasm] <=> Adenine [cytosol] + H+ [cytosol] | several | - | WP_089013175.1 | -
ALAALAabcpp: D-alanyl-D-alanine (DalaDala) transport via ABC system (periplasm) | ATP [cytosol] + H2O [cytosol] + D-Alanyl-D-alanine [periplasm] => ADP [cytosol] + D-Alanyl-D-alanine [cytosol] + H+ [cytosol] + Phosphate [cytosol] | several | - | (WP_089012079.1 and WP_089012080.1 and WP_089012081.1 and WP_089012596.1 and WP_089012615.1) or (WP_089012079.1 and WP_089012080.1 and WP_089012082.1 and WP_089012596.1 and WP_089012657.1) or (WP_089012079.1 and WP_089012080.1 and WP_089012596.1 and WP_089012615.1 and WP_089012657.1) or (WP_089012079.1 and WP_089012596.1 and WP_089012617.1 and WP_089012656.1 and WP_089012657.1) | -
ARBt3ipp: L-arabinose transport via proton antiport (periplasm) | L-Arabinose [cytosol] + H+ [periplasm] => H+ [cytosol] + L-Arabinose [periplasm] | several | - | WP_089015352.1 | -
ARGabcpp: L-arginine transport via ABC system (periplasm) | ATP [cytosol] + H2O [cytosol] + L-Arginine [periplasm] => ADP [cytosol] + L-Arginine [cytosol] + H+ [cytosol] + Phosphate [cytosol] | several | 3.6.3.21 | WP_089013460.1 and WP_089013461.1 | -
ASNt2rpp: L-asparagine reversible transport via proton symport (periplasm) | L-Asparagine [periplasm] + H+ [periplasm] <=> L-Asparagine [cytosol] + H+ [cytosol] | several | - | - | -
ASO3t8pp: Arsenite efflux via ATP hydrolysis (periplasm) | Arsenite [cytosol] + ATP [cytosol] + H2O [cytosol] => ADP [cytosol] + H+ [cytosol] + Phosphate [cytosol] + Arsenite [periplasm] | several | 3.6.3.16 | WP_089014056.1 | -
ASO4rt2rpp: Arsenate reversible transport via symport (periplasm) | H+ [periplasm] + Arsenate [periplasm] <=> Arsenate [cytosol] + H+ [cytosol] | several | - | WP_089012275.1 | -
ASPt2pp: L-aspartate transport in via proton symport (periplasm) | L-Aspartate [periplasm] + H+ [periplasm] => L-Aspartate [cytosol] + H+ [cytosol] | several | - | WP_089010630.1 | -
BUTt2rpp: Butyrate transport via proton symport, reversible (periplasm) | Butyrate (n-C4:0) [periplasm] + H+ [periplasm] <=> Butyrate (n-C4:0) [cytosol] + H+ [cytosol] | several | - | WP_089011985.1 | -
BUTt4pp: Butyrate transport via sodium symport (periplasm) | Butyrate (n-C4:0) [periplasm] + Sodium [periplasm] => Butyrate (n-C4:0) [cytosol] + Sodium [cytosol] | several | - | WP_089011985.1 | -
BZALCt2pp: Benzyl alcohol transport in via proton symport (periplasm) | H+ [periplasm] + Benzyl alcohol [periplasm] => H+ [cytosol] + Benzyl alcohol [cytosol] | several | - | - | -
CA2abcpp: Calcium transport via ABC system (periplasm) | ATP [cytosol] + H2O [cytosol] + Calcium [periplasm] => ADP [cytosol] + Calcium [cytosol] + H+ [cytosol] + Phosphate [cytosol] | several | 3.6.3.8 | - | -
CGLYabcpp: L-Cysteinylglycine (Cys-Gly) transport via ABC system (periplasm) | ATP [cytosol] + H2O [cytosol] + Cys-Gly [periplasm] => ADP [cytosol] + Cys-Gly [cytosol] + H+ [cytosol] + Phosphate [cytosol] | several | - | (WP_089012079.1 and WP_089012080.1 and WP_089012081.1 and WP_089012596.1 and WP_089012615.1) or (WP_089012079.1 and WP_089012080.1 and WP_089012082.1 and WP_089012596.1 and WP_089012657.1) or (WP_089012079.1 and WP_089012080.1 and WP_089012596.1 and WP_089012615.1 and WP_089012657.1) or (WP_089012079.1 and WP_089012596.1 and WP_089012617.1 and WP_089012656.1 and WP_089012657.1) | -
CUabcpp: Copper transport via ABC system (periplasm) | ATP [cytosol] + H2O [cytosol] + Cu2+ [periplasm] => ADP [cytosol] + Cu2+ [cytosol] + H+ [cytosol] + Phosphate [cytosol] | several | 3.6.3.4 | WP_089013058.1 and WP_089013059.1 and WP_089013060.1 | -
CYTDt2pp: Cytidine transport in via proton symport (periplasm) | Cytidine [periplasm] + H+ [periplasm] <=> Cytidine [cytosol] + H+ [cytosol] | several | - | - | -
D_LACt2pp: D-lactate transport via proton symport (periplasm) | H+ [periplasm] + D-Lactate [periplasm] <=> H+ [cytosol] + D-Lactate [cytosol] | several | - | WP_089014325.1 | -
FE3Gabcpp: Iron (III) transport via ABC system (GTP) (periplasm) | GTP [cytosol] + H2O [cytosol] + Fe3+ [periplasm] => Fe3+ [cytosol] + GDP [cytosol] + H+ [cytosol] + Phosphate [cytosol] | several | - | WP_089010527.1 | -
GALabcpp: D-galactose transport via ABC system (periplasm) | ATP [cytosol] + H2O [cytosol] + D-Galactose [periplasm] => ADP [cytosol] + D-Galactose [cytosol] + H+ [cytosol] + Phosphate [cytosol] | several | 3.6.3.17 | (WP_089013704.1 and WP_089013705.1 and WP_089013706.1 and WP_089013707.1) or (WP_089013704.1 and WP_089013706.1 and WP_089013707.1 and WP_089016104.1) | -
GLCabcpp: D-glucose transport via ABC system (periplasm) | ATP [cytosol] + H2O [cytosol] + D-Glucose [periplasm] => ADP [cytosol] + D-Glucose [cytosol] + H+ [cytosol] + Phosphate [cytosol] | several | 3.6.3.17 | WP_089010587.1 and WP_089014096.1 and WP_089014917.1 and WP_089014918.1 | -
GLCURt2rpp: D-glucuronate transport via proton symport, reversible (periplasm) | D-Glucuronate [periplasm] + H+ [periplasm] <=> D-Glucuronate [cytosol] + H+ [cytosol] | several | - | WP_089014677.1 | -
GLNabcpp: L-glutamine transport via ABC system (periplasm) | ATP [cytosol] + H2O [cytosol] + L-Glutamine [periplasm] => ADP [cytosol] + L-Glutamine [cytosol] + H+ [cytosol] + Phosphate [cytosol] | several | 3.6.3.21 | WP_089013460.1 and WP_089013461.1 | -
GLUt2rpp: L-glutamate transport via proton symport, reversible (periplasm) | L-Glutamate [periplasm] + H+ [periplasm] <=> L-Glutamate [cytosol] + H+ [cytosol] | several | - | WP_089010630.1 | -
GLYCLTt2rpp: Glycolate transport via proton symport, reversible (periplasm) | Glycolate [periplasm] + H+ [periplasm] <=> Glycolate [cytosol] + H+ [cytosol] | several | - | WP_089014325.1 | -
GLYCtpp: Glycerol transport via channel (periplasm) | Glycerol [cytosol] <=> Glycerol [periplasm] | several | - | WP_089014687.1 (can also be spontaneous) | -
GTHRDabc2pp: Glutathione export via ABC system (cytoplasm to periplasm) | ATP [cytosol] + Reduced glutathione [cytosol] + H2O [cytosol] => ADP [cytosol] + H+ [cytosol] + Phosphate [cytosol] + Reduced glutathione [periplasm] | several | - | WP_089012566.1 | -
H2Otpp: H2O transport via diffusion (periplasm) | H2O [periplasm] <=> H2O [cytosol] | several | - | none (spontaneous) | -
H2St1pp: H2s transport (periplasm) | Hydrogen sulfide [cytosol] => Hydrogen sulfide [periplasm] | several | - | none (spontaneous) | -
HCINNMt2rpp: 3-hydroxycinnamic acid transport via proton symport, reversible (periplasm) | 3-hydroxycinnamic acid [periplasm] + H+ [periplasm] <=> 3-hydroxycinnamic acid [cytosol] + H+ [cytosol] | several | - | WP_089012321.1 or WP_089012865.1 | -
HEXt2rpp: Hexanoate transport via proton symport, reversible (periplasm) | H+ [periplasm] + Hexanoate (n-C6:0) [periplasm] <=> H+ [cytosol] + Hexanoate (n-C6:0) [cytosol] | several | - | - | -
HISabcpp: L-histidine transport via ABC system (periplasm) | ATP [cytosol] + H2O [cytosol] + L-Histidine [periplasm] => ADP [cytosol] + H+ [cytosol] + L-Histidine [cytosol] + Phosphate [cytosol] | several | 3.6.3.21 | WP_089013460.1 and WP_089013461.1 | -
HISt2rpp: L-histidine reversible transport via proton symport (periplasm) | H+ [periplasm] + L-Histidine [periplasm] <=> H+ [cytosol] + L-Histidine [cytosol] | several | - | - | -
HPPPNt2rpp: 3-(3-hydroxyphenyl)propionate transport via proton symport, reversible (periplasm) | 3-(3-hydroxy-phenyl)propionate [periplasm] + H+ [periplasm] <=> 3-(3-hydroxy-phenyl)propionate [cytosol] + H+ [cytosol] | several | - | WP_089012321.1 or WP_089012865.1 | -
ILEabcpp: L-isoleucine transport via ABC system (periplasm) | ATP [cytosol] + H2O [cytosol] + L-Isoleucine [periplasm] => ADP [cytosol] + H+ [cytosol] + L-Isoleucine [cytosol] + Phosphate [cytosol] | several | - | (WP_089012401.1 and WP_089013455.1 and WP_089013456.1 and WP_089013457.1 and WP_089013843.1) or (WP_089012401.1 and WP_089013456.1 and WP_089013457.1 and WP_089013843.1 and WP_089014465.1) or (WP_089012401.1 and WP_089013456.1 and WP_089013457.1 and WP_089014465.1 and WP_089015136.1) or (WP_089012531.1 and WP_089013457.1 and WP_089013458.1 and WP_089014465.1 and WP_089015133.1) or (WP_089013454.1 and WP_089013456.1 and WP_089013457.1 and WP_089013843.1 and WP_089014465.1) | -
ILEt2rpp: L-isoleucine reversible transport via proton symport (periplasm) | H+ [periplasm] + L-Isoleucine [periplasm] <=> H+ [cytosol] + L-Isoleucine [cytosol] | several | - | - | -
LCTSt3ipp: Lactose transport via proton aniport (periplasm) | Lactose [cytosol] + H+ [periplasm] => H+ [cytosol] + Lactose [periplasm] | several | - | WP_089013971.1 or WP_089015352.1 | -
LEUabcpp: L-leucine transport via ABC system (periplasm) | ATP [cytosol] + H2O [cytosol] + L-Leucine [periplasm] => ADP [cytosol] + H+ [cytosol] + L-Leucine [cytosol] + Phosphate [cytosol] | several | - | (WP_089013456.1 and WP_089013457.1 and WP_089013843.1 and WP_089014465.1) or (WP_089012401.1 and WP_089013455.1 and WP_089013456.1 and WP_089013457.1 and WP_089013843.1) or (WP_089012401.1 and WP_089013456.1 and WP_089013457.1 and WP_089013843.1 and WP_089014465.1) or (WP_089012401.1 and WP_089013456.1 and WP_089013457.1 and WP_089014465.1 and WP_089015136.1) or (WP_089012531.1 and WP_089013457.1 and WP_089013458.1 and WP_089014465.1 and WP_089015133.1) or (WP_089013454.1 and WP_089013456.1 and WP_089013457.1 and WP_089013843.1 and WP_089014465.1) or (WP_089013454.1 and WP_089013456.1 and WP_089013457.1 and WP_089014465.1 and WP_089015136.1) or (WP_089013456.1 and WP_089013457.1 and WP_089013843.1 and WP_089014465.1 and WP_089014466.1) or (WP_089013456.1 and WP_089013457.1 and WP_089014465.1 and WP_089014466.1 and WP_089015136.1) | -
L_LACt2rpp: L-lactate reversible transport via proton symport (periplasm) | H+ [periplasm] + L-Lactate [periplasm] <=> H+ [cytosol] + L-Lactate [cytosol] | several | - | WP_089014325.1 | -
OXFOt4pp: Oxalate:Formate antiporter (periplasm) | Formate [cytosol] + Oxalate [periplasm] <=> Oxalate [cytosol] + Formate [periplasm] | several | - | WP_089014258.1 | -
PA120abcpp: Phosphatidate transport via ABC system (n-C12:0, periplasm) | ATP [cytosol] + H2O [cytosol] + 1,2-didodecanoyl-sn-glycerol 3-phosphate [cytosol] => ADP [cytosol] + H+ [cytosol] + Phosphate [cytosol] + 1,2-didodecanoyl-sn-glycerol 3-phosphate [periplasm] | several | - | WP_089013523.1 | -
PA140abcpp: Phosphatidate transport via ABC system (n-C14:0, periplasm) | ATP [cytosol] + H2O [cytosol] + 1,2-ditetradecanoyl-sn-glycerol 3-phosphate [cytosol] => ADP [cytosol] + H+ [cytosol] + Phosphate [cytosol] + 1,2-ditetradecanoyl-sn-glycerol 3-phosphate [periplasm] | several | - | WP_089013523.1 | -
PA141abcpp: Phosphatidate transport via ABC system (n-C14:1, periplasm) | ATP [cytosol] + H2O [cytosol] + 1,2-ditetradec-7-enoyl-sn-glycerol 3-phosphate [cytosol] => ADP [cytosol] + H+ [cytosol] + Phosphate [cytosol] + 1,2-ditetradec-7-enoyl-sn-glycerol 3-phosphate [periplasm] | several | - | WP_089013523.1 | -
PA161abcpp: Phosphatidate transport via ABC system (n-C16:1, periplasm) | ATP [cytosol] + H2O [cytosol] + 1,2-dihexadec-9-enoyl-sn-glycerol 3-phosphate [cytosol] => ADP [cytosol] + H+ [cytosol] + Phosphate [cytosol] + 1,2-dihexadec-9-enoyl-sn-glycerol 3-phosphate [periplasm] | several | - | WP_089013523.1 | -
PA180abcpp: Phosphatidate transport via ABC system (n-C18:0, periplasm) | ATP [cytosol] + H2O [cytosol] + 1,2-dioctadecanoyl-sn-glycerol 3-phosphate [cytosol] => ADP [cytosol] + H+ [cytosol] + Phosphate [cytosol] + 1,2-dioctadecanoyl-sn-glycerol 3-phosphate [periplasm] | several | - | WP_089013523.1 | -
PACt3: Phenylacetic acid transport via sodium symport MSF | Sodium [periplasm] + Phenylacetic acid [periplasm] <=> Sodium [cytosol] + Phenylacetic acid [cytosol] | several | - | - | -
PE120abcpp: Phosphatidylethanolamine transport via ABC system (n-C12:0, periplasm) | ATP [cytosol] + H2O [cytosol] + Phosphatidylethanolamine (didodecanoyl, n-C12:0) [cytosol] => ADP [cytosol] + H+ [cytosol] + Phosphate [cytosol] + Phosphatidylethanolamine (didodecanoyl, n-C12:0) [periplasm] | several | - | WP_089012632.1 or WP_089013523.1 | -
PE140abcpp: Phosphatidylethanolamine transport via ABC system (n-C14:0, periplasm) | ATP [cytosol] + H2O [cytosol] + Phosphatidylethanolamine (ditetradecanoyl, n-C14:0) [cytosol] => ADP [cytosol] + H+ [cytosol] + Phosphate [cytosol] + Phosphatidylethanolamine (ditetradecanoyl, n-C14:0) [periplasm] | several | - | WP_089013523.1 | -
PE141abcpp: Phosphatidylethanolamine transport via ABC system (n-C14:1, periplasm) | ATP [cytosol] + H2O [cytosol] + Phosphatidylethanolamine (ditetradec-7-enoyl, n-C14:1) [cytosol] => ADP [cytosol] + H+ [cytosol] + Phosphate [cytosol] + Phosphatidylethanolamine (ditetradec-7-enoyl, n-C14:1) [periplasm] | several | - | WP_089013523.1 | -
PE160abcpp: Phosphatidylethanolamine transport via ABC system (n-C16:0, periplasm) | ATP [cytosol] + H2O [cytosol] + Phosphatidylethanolamine (dihexadecanoyl, n-C16:0) [cytosol] => ADP [cytosol] + H+ [cytosol] + Phosphate [cytosol] + Phosphatidylethanolamine (dihexadecanoyl, n-C16:0) [periplasm] | several | - | WP_089012632.1 or WP_089013523.1 | -
PE161abcpp: Phosphatidylethanolamine transport via ABC system (n-C16:1, periplasm) | ATP [cytosol] + H2O [cytosol] + Phosphatidylethanolamine (dihexadec-9enoyl, n-C16:1) [cytosol] => ADP [cytosol] + H+ [cytosol] + Phosphate [cytosol] + Phosphatidylethanolamine (dihexadec-9enoyl, n-C16:1) [periplasm] | several | - | WP_089012632.1 or WP_089013523.1 | -
PE180abcpp: Phosphatidylethanolamine transport via ABC system (n-C18:0, periplasm) | ATP [cytosol] + H2O [cytosol] + Phosphatidylethanolamine (dioctadecanoyl, n-C18:0) [cytosol] => ADP [cytosol] + H+ [cytosol] + Phosphate [cytosol] + Phosphatidylethanolamine (dioctadecanoyl, n-C18:0) [periplasm] | several | - | WP_089012632.1 or WP_089013523.1 | -
PE181abcpp: Phosphatidylethanolamine transport via ABC system (n-C18:1, periplasm) | ATP [cytosol] + H2O [cytosol] + Phosphatidylethanolamine (dioctadec-11-enoyl, n-C18:1) [cytosol] => ADP [cytosol] + H+ [cytosol] + Phosphate [cytosol] + Phosphatidylethanolamine (dioctadec-11-enoyl, n-C18:1) [periplasm] | several | - | WP_089012632.1 or WP_089013523.1 | -
PG120abcpp: Phosphatidylglycerol transport via ABC system (n-C12:0, periplasm) | ATP [cytosol] + H2O [cytosol] + Phosphatidylglycerol (didodecanoyl, n-C12:0) [cytosol] => ADP [cytosol] + H+ [cytosol] + Phosphate [cytosol] + Phosphatidylglycerol (didodecanoyl, n-C12:0) [periplasm] | several | - | WP_089013523.1 | -
PG140abcpp: Phosphatidylglycerol transport via ABC system (n-C14:0, periplasm) | ATP [cytosol] + H2O [cytosol] + Phosphatidylglycerol (ditetradecanoyl, n-C14:0) [cytosol] => ADP [cytosol] + H+ [cytosol] + Phosphate [cytosol] + Phosphatidylglycerol (ditetradecanoyl, n-C14:0) [periplasm] | several | - | WP_089013523.1 | -
PG141abcpp: Phosphatidylglycerol transport via ABC system (n-C14:1, periplasm) | ATP [cytosol] + H2O [cytosol] + Phosphatidylglycerol (ditetradec-7-enoyl, n-C14:1) [cytosol] => ADP [cytosol] + H+ [cytosol] + Phosphate [cytosol] + Phosphatidylglycerol (ditetradec-7-enoyl, n-C14:1) [periplasm] | several | - | WP_089013523.1 | -
PG160abcpp: Phosphatidylglycerol transport via ABC system (n-C16:0, periplasm) | ATP [cytosol] + H2O [cytosol] + Phosphatidylglycerol (dihexadecanoyl, n-C16:0) [cytosol] => ADP [cytosol] + H+ [cytosol] + Phosphate [cytosol] + Phosphatidylglycerol (dihexadecanoyl, n-C16:0) [periplasm] | several | - | WP_089013523.1 | -
PG161abcpp: Phosphatidylglycerol transport via ABC system (n-C16:1, periplasm) | ATP [cytosol] + H2O [cytosol] + Phosphatidylglycerol (dihexadec-9-enoyl, n-C16:1) [cytosol] => ADP [cytosol] + H+ [cytosol] + Phosphate [cytosol] + Phosphatidylglycerol (dihexadec-9-enoyl, n-C16:1) [periplasm] | several | - | WP_089013523.1 | -
PG180abcpp: Phosphatidylglycerol transport via ABC system (n-C18:0, periplasm) | ATP [cytosol] + H2O [cytosol] + Phosphatidylglycerol (dioctadecanoyl, n-C18:0) [cytosol] => ADP [cytosol] + H+ [cytosol] + Phosphate [cytosol] + Phosphatidylglycerol (dioctadecanoyl, n-C18:0) [periplasm] | several | - | WP_089013523.1 | -
PG181abcpp: Phosphatidylglycerol transport via ABC system (n-C18:1, periplasm) | ATP [cytosol] + H2O [cytosol] + Phosphatidylglycerol (dioctadec-11-enoyl, n-C18:1) [cytosol] => ADP [cytosol] + H+ [cytosol] + Phosphate [cytosol] + Phosphatidylglycerol (dioctadec-11-enoyl, n-C18:1) [periplasm] | several | - | WP_089013523.1 | -
PGP141abcpp: Phosphatidylglycerophosphate transport via ABC system (n-C14:1, periplasm) | ATP [cytosol] + H2O [cytosol] + Phosphatidylglycerophosphate (ditetradec-7-enoyl, n-C14:1) [cytosol] => ADP [cytosol] + H+ [cytosol] + Phosphate [cytosol] + Phosphatidylglycerophosphate (ditetradec-7-enoyl, n-C14:1) [periplasm] | several | - | WP_089013523.1 | -
PGP160abcpp: Phosphatidylglycerophosphate transport via ABC system (n-C16:0, periplasm) | ATP [cytosol] + H2O [cytosol] + Phosphatidylglycerophosphate (dihexadecanoyl, n-C16:0) [cytosol] => ADP [cytosol] + H+ [cytosol] + Phosphate [cytosol] + Phosphatidylglycerophosphate (dihexadecanoyl, n-C16:0) [periplasm] | several | - | WP_089012632.1 or WP_089013523.1 | -
PHEMEabcpp: Protoheme transport via ABC system (periplasm) | ATP [cytosol] + H2O [cytosol] + Protoheme [cytosol] => ADP [cytosol] + H+ [cytosol] + Phosphate [cytosol] + Protoheme [periplasm] | several | 3.6.3.41 | - | -
PPA_1pp: Inorganic diphosphatase (one proton translocation) (periplasm) | H2O [cytosol] + Diphosphate [cytosol] => 2 Phosphate [cytosol] + H+ [periplasm] | several | 3.6.1.1 | WP_089011582.1 | -
PPAt2pp: H+/Propionate symporter (periplasm) | H+ [periplasm] + Propionate (n-C3:0) [periplasm] => H+ [cytosol] + Propionate (n-C3:0) [cytosol] | several | - | WP_089011985.1 | -
PPAt4pp: Na+/Propionate symporter (periplasm) | Sodium [periplasm] + Propionate (n-C3:0) [periplasm] => Sodium [cytosol] + Propionate (n-C3:0) [cytosol] | several | - | WP_089011985.1 | -
PROGLYabcpp: L-Prolinylglycine (Pro-Gly) transport via ABC system (periplasm) | ATP [cytosol] + H2O [cytosol] + L-Prolinylglycine [periplasm] => ADP [cytosol] + H+ [cytosol] + Phosphate [cytosol] + L-Prolinylglycine [cytosol] | several | - | (WP_089012079.1 and WP_089012080.1 and WP_089012081.1 and WP_089012596.1 and WP_089012615.1) or (WP_089012079.1 and WP_089012080.1 and WP_089012082.1 and WP_089012596.1 and WP_089012657.1) or (WP_089012079.1 and WP_089012080.1 and WP_089012596.1 and WP_089012615.1 and WP_089012657.1) or (WP_089012079.1 and WP_089012596.1 and WP_089012617.1 and WP_089012656.1 and WP_089012657.1) | -
PTRCabcpp: Putrescine transport via ABC system (periplasm) | ATP [cytosol] + H2O [cytosol] + Putrescine [periplasm] => ADP [cytosol] + H+ [cytosol] + Phosphate [cytosol] + Putrescine [cytosol] | several | 3.6.3.31 | WP_089015595.1 or (WP_089014727.1 and WP_089014728.1 and WP_089014729.1 and WP_089016213.1) | -
PTRCt2pp: Putrescine transport in via proton symport | H+ [periplasm] + Putrescine [periplasm] => H+ [cytosol] + Putrescine [cytosol] | several | - | WP_089015714.1 | -
PYRt2rpp: Pyruvate reversible transport via proton symport (periplasm) | H+ [periplasm] + Pyruvate [periplasm] <=> H+ [cytosol] + Pyruvate [cytosol] | several | - | WP_089011985.1 | -
PYRt4pp: Pyruvate transport via sodium symport | Sodium [periplasm] + Pyruvate [periplasm] => Sodium [cytosol] + Pyruvate [cytosol] | several | - | WP_089011985.1 | -
RIBabcpp: D-ribose transport via ABC system (periplasm) | ATP [cytosol] + H2O [cytosol] + D-Ribose [periplasm] => ADP [cytosol] + H+ [cytosol] + Phosphate [cytosol] + D-Ribose [cytosol] | several | 3.6.3.17 | WP_089015985.1 or (WP_089013704.1 and WP_089013705.1 and WP_089013706.1) or (WP_089013704.1 and WP_089013705.1 and WP_089013706.1 and WP_089013707.1) or (WP_089013704.1 and WP_089013706.1 and WP_089013707.1 and WP_089016104.1) | -
SALCHS4abcpp: Salmochelin S4 transport via ABC system periplasm | ATP [cytosol] + H2O [cytosol] + Salmochelin-S4 [cytosol] => ADP [cytosol] + H+ [cytosol] + Phosphate [cytosol] + Salmochelin-S4 [periplasm] | several | - | WP_089012631.1 | -
SKMt2pp: Shikimate transport in via proton symport (periplasm) | H+ [periplasm] + Shikimate [periplasm] => H+ [cytosol] + Shikimate [cytosol] | several | - | WP_089015057.1 | -
SPMDabcpp: Spermidine transport via ABC system (periplasm) | ATP [cytosol] + H2O [cytosol] + Spermidine [periplasm] => ADP [cytosol] + H+ [cytosol] + Phosphate [cytosol] + Spermidine [cytosol] | several | 3.6.3.31 | WP_089014727.1 and WP_089014728.1 and WP_089014729.1 and WP_089016213.1 | -
TARTRDtpp: D Tartrate facilitated transport periplasm | D-tartrate [periplasm] <=> D-tartrate [cytosol] | several | - | - | -
THMDt2pp: Thymidine transport in via proton symport (periplasm) | H+ [periplasm] + Thymidine [periplasm] <=> H+ [cytosol] + Thymidine [cytosol] | several | - | - | -
TYRt2rpp: L-tyrosine reversible transport via proton symport (periplasm) | H+ [periplasm] + L-Tyrosine [periplasm] <=> H+ [cytosol] + L-Tyrosine [cytosol] | several | - | WP_089012100.1 | -
URAt2pp: Uracil transport in via proton symport (periplasm) | H+ [periplasm] + Uracil [periplasm] => H+ [cytosol] + Uracil [cytosol] | several | - | WP_089015308.1 | -
UREAtpp: Urea transport via facilitate diffusion (periplasm) | Urea [periplasm] <=> Urea [cytosol] | several | - | WP_089014687.1 | -
VALabcpp: L-valine transport via ABC system (periplasm) | ATP [cytosol] + H2O [cytosol] + L-Valine [periplasm] => ADP [cytosol] + H+ [cytosol] + Phosphate [cytosol] + L-Valine [cytosol] | several | - | (WP_089012401.1 and WP_089013455.1 and WP_089013456.1 and WP_089013457.1 and WP_089013843.1) or (WP_089012401.1 and WP_089013456.1 and WP_089013457.1 and WP_089013843.1 and WP_089014465.1) or (WP_089012401.1 and WP_089013456.1 and WP_089013457.1 and WP_089014465.1 and WP_089015136.1) or (WP_089012531.1 and WP_089013457.1 and WP_089013458.1 and WP_089014465.1 and WP_089015133.1) or (WP_089013454.1 and WP_089013456.1 and WP_089013457.1 and WP_089013843.1 and WP_089014465.1) | -
VALt2rpp: L-valine reversible transport via proton symport (periplasm) | H+ [periplasm] + L-Valine [periplasm] <=> H+ [cytosol] + L-Valine [cytosol] | several | - | - | -
CYSabcpp: L-cysteine uptake via ABC system (periplasm) | ATP [cytosol] + H2O [cytosol] + L-Cysteine [periplasm] => ADP [cytosol] + L-Cysteine [cytosol] + H+ [cytosol] + Phosphate [cytosol] | several | 3.6.3.21 | - | -
CYStpp: L-cysteine export via facilitated transport | L-Cysteine [cytosol] => L-Cysteine [periplasm] | several | - | WP_089015869.1 | -
DARBt2rpp: D-arabinose transport via proton symport (periplasm) | H+ [periplasm] + D Arabinose [periplasm] => H+ [cytosol] + D Arabinose [cytosol] | several | - | - | -
DARBt3ipp: D-arabinose transport via proton antiport (periplasm) | H+ [periplasm] + D Arabinose [cytosol] => H+ [cytosol] + D Arabinose [periplasm] | several | - | WP_089013922.1 or WP_089015352.1 | -
LYSabcpp: L-lysine transport via ABC system (periplasm) | ATP [cytosol] + H2O [cytosol] + L-Lysine [periplasm] => ADP [cytosol] + H+ [cytosol] + L-Lysine [cytosol] + Phosphate [cytosol] | several | 3.6.3.21 | WP_089013460.1 and WP_089013461.1 | -
LYSt3pp: L-lysine transport out via proton antiport (cytoplasm to periplasm) | L-Lysine [cytosol] + H+ [periplasm] => H+ [cytosol] + L-Lysine [periplasm] | several | - | WP_089014562.1 | -
MELIBt2pp: Melibiose transport in via symport (periplasm) | H+ [periplasm] + Melibiose [periplasm] => H+ [cytosol] + Melibiose [cytosol] | several | - | - | -
MELIBt3ipp: Melibiose transport in via antiport (periplasm) | Melibiose [cytosol] + H+ [periplasm] => H+ [cytosol] + Melibiose [periplasm] | several | - | WP_089015352.1 | -
THRabcpp: L-threonine transport via ABC system (periplasm) | ATP [cytosol] + H2O [cytosol] + L-Threonine [periplasm] => ADP [cytosol] + H+ [cytosol] + Phosphate [cytosol] + L-Threonine [cytosol] | several | - | (WP_089012401.1 and WP_089013455.1 and WP_089013456.1 and WP_089013457.1 and WP_089013843.1) or (WP_089012401.1 and WP_089013456.1 and WP_089013457.1 and WP_089013843.1 and WP_089014465.1) or (WP_089012401.1 and WP_089013456.1 and WP_089013457.1 and WP_089014465.1 and WP_089015136.1) or (WP_089013454.1 and WP_089013456.1 and WP_089013457.1 and WP_089013843.1 and WP_089014465.1) | -
THRt2pp: L-threonine efflux transport via proton antiport (periplasm) | L-Threonine [cytosol] + H+ [periplasm] => H+ [cytosol] + L-Threonine [periplasm] | several | - | WP_089014738.1 | -